salvage pathways of pyrimidine ribonucleotides

Organism: Solanum lycopersicum
Source: LycoCyc Gramene table (computationally predicted pathway/genome database)
The source copy stores no step order; order and directions below are inferred from shared metabolites.

Steps:
1. ATP + CMP <=> ADP + CDP (EC 2.7.4.14; CMPKI-RXN)
   enzyme: uridylate kinase, encoded by SGN-U576352, SGN-U589697
   enzyme: UMP/CMP kinase, encoded by SGN-U566261, SGN-U586241
2. ATP + CDP => ADP + CTP (EC 2.7.4.6; CDPKIN-RXN)
   enzyme: nucleoside-diphosphate kinase, encoded by SGN-U588632, SGN-U583106, SGN-U578885, SGN-U587259, SGN-U590995, SGN-U578349, SGN-U580288, SGN-U587255, SGN-U569029, SGN-U569028
   enzyme: nucleoside diphosphate kinase, encoded by SGN-U572164
3. 5-phospho-α-D-ribose 1-diphosphate + uracil => diphosphate + UMP (EC 2.4.2.9; URACIL-PRIBOSYLTRANS-RXN)
   enzyme: kinase, encoded by SGN-U594378, SGN-U594377, SGN-U585210
   enzyme: uridine kinase/uracil phosphoribosyltransferase||uridine kinase/uracil phosphoribosyltransferase, encoded by SGN-U562928
   enzyme: uracil phosphoribosyltransferase, encoded by SGN-U571392
4. H+ + H2O + cytidine => uridine + ammonium (EC 3.5.4.5; CYTIDEAM2-RXN)
   enzyme: cytidine deaminase, encoded by SGN-U578408

Genes (21): SGN-U576352, SGN-U589697, SGN-U566261, SGN-U586241, SGN-U588632, SGN-U583106, SGN-U578885, SGN-U587259, SGN-U590995, SGN-U578349, SGN-U580288, SGN-U587255, SGN-U569029, SGN-U569028, SGN-U572164, SGN-U594378, SGN-U562928, SGN-U571392, SGN-U594377, SGN-U585210, SGN-U578408

Identifier: PWY0-163
Synonyms: pyrimidine ribonucleotide/ribonucleoside metabolism
Pathway class: Pyrimidine Nucleotide Salvage
Linked pathways: uracil -> uracil:H+ symporter UraA; cytosine -> CodB cytosine NCS1 transporter; uridine -> nucleoside:H+ symporter NupG -> nucleoside:H+ symporter NupC; cytidine -> nucleoside:H+ symporter NupC -> nucleoside:H+ symporter NupG
Evidence in the reference record: experimental

Summary (from the reference record of this pathway):
The essential ribonucleoside triphosphates (UTP and CTP) can be synthesized de novo (see superpathway of pyrimidine ribonucleotides de novo biosynthesis) or by utilizing pyrimidines (uracil and cytosine) or their nucleosides (uridine and cytidine) that might be present in the environment. Any of these four compounds can serve as a total source of pyrimidine for both ribonucleoside triphosphates and subsequently for both deoxyribonucleoside triphosphates as well (see superpathway of pyrimidine deoxyribonucleotides de novo biosynthesis (E. coli)). Exogenously supplied cytosine is rapidly converted to uracil and subsequently converted to UMP which flows through a portion of the de novo pyrimidine biosynthesis pathway to UTP and CTP. 

Although enzymes are present in E. coli that are capable of converting cytidine directly to CTP, in fact exogenously supplied cytidine does not flow through this pathway. Instead, a very active cytidine deaminase converts it rapidly to uridine, which then flows to UTP and then to CTP. The existence of the direct pathway from cytidine to CTP is an accident of the lack of specificity of uridine kinase. Exogenously supplied cytidine will flow directly to CTP if cytidine deaminase is blocked by mutation. A CMP-specific kinase is present in E. coli. Its purpose is not to utilize externally supplied cytosine. Instead, it is to recover CMP generated intracellularly by the hydrolytic turnover of RNA.
